L-homocysteine biosynthesis in Thauera linaloolentis 47Lol = DSM 12138

Class: Amino-acid biosynthesis. Proteins placed by automatic annotation (unreviewed entries).

Sub-pathway: L-homocysteine from S-adenosyl-L-homocysteine
Step 1 of 1: adenosylhomocysteinase (EC 3.13.2.1). Genes: ahcY (C666_04030, N6YEB9)
  S-adenosyl-L-homocysteine + H2O = L-homocysteine + adenosine [RHEA:21708]
